Histidine biosynthesis in Mycetohabitans rhizoxinica HKI 454

Genome GCF_000198775.1 (Betaproteobacteria); 10 of 11 orthologous groups present.

- PrsA, Phosphoribosylpyrophosphate synthetase (COG0462; EC 2.7.6.1): RBRH_RS11075 (WP_041753865.1, 317 aa)
  D-ribose 5-phosphate + ATP = 5-phospho-alpha-D-ribose 1-diphosphate + AMP + H(+)
- HisG, ATP phosphoribosyltransferase (COG0040; EC 2.4.2.17): RBRH_RS04750 (WP_049786448.1, 242 aa)
  1-(5-phospho-beta-D-ribosyl)-ATP + diphosphate = 5-phospho-alpha-D-ribose 1-diphosphate + ATP
- HisI2, Phosphoribosyl-ATP pyrophosphohydrolase (COG0140; EC 3.6.1.31): RBRH_RS04790 (WP_041754169.1, 126 aa)
  1-(5-phospho-beta-D-ribosyl)-ATP + H2O = 1-(5-phospho-beta-D-ribosyl)-5'-AMP + diphosphate + H(+)
- HisI1, Phosphoribosyl-AMP cyclohydrolase (COG0139; EC 3.5.4.19): RBRH_RS04785 (WP_013434866.1, 133 aa)
  1-(5-phospho-beta-D-ribosyl)-5'-AMP + H2O = 1-(5-phospho-beta-D-ribosyl)-5-[(5-phospho-beta-D-ribosylamino)methylideneamino]imidazole-4-carboxamide
- HisA, Phosphoribosylformimino-5-aminoimidazole carboxamide ribonucleotide (ProFAR) isomerase (COG0106; EC 5.3.1.16): RBRH_RS04775 (WP_041753292.1, 249 aa)
  1-(5-phospho-beta-D-ribosyl)-5-[(5-phospho-beta-D-ribosylamino)methylideneamino]imidazole-4-carboxamide = 5-[(5-phospho-1-deoxy-D-ribulos-1-ylimino)methylamino]-1-(5-phospho-beta-D-ribosyl)imidazole-4-carboxamide
- HisF, Imidazole glycerol-phosphate, synthase subunit (COG0107; EC 4.3.2.10): RBRH_RS04780 (WP_013434865.1, 257 aa)
  5-[(5-phospho-1-deoxy-D-ribulos-1-ylimino)methylamino]-1-(5-phospho-beta-D-ribosyl)imidazole-4-carboxamide + L-glutamine = D-erythro-1-(imidazol-4-yl)glycerol 3-phosphate + 5-amino-1-(5-phospho-beta-D-ribosyl)imidazole-4-carboxamide + L-glutamate + H(+)
- HisH, Imidazole glycerol-phosphate synthase, glutamine amidotransferase subunit (COG0118; EC 4.3.2.10): RBRH_RS04770 (WP_013434863.1, 213 aa)
  5-[(5-phospho-1-deoxy-D-ribulos-1-ylimino)methylamino]-1-(5-phospho-beta-D-ribosyl)imidazole-4-carboxamide + L-glutamine = D-erythro-1-(imidazol-4-yl)glycerol 3-phosphate + 5-amino-1-(5-phospho-beta-D-ribosyl)imidazole-4-carboxamide + L-glutamate + H(+)
- HisB2, Imidazole glycerol-phosphate dehydratase (COG0131; EC 4.2.1.19): RBRH_RS04765 (WP_041753290.1, 195 aa)
  D-erythro-1-(imidazol-4-yl)glycerol 3-phosphate = 3-(imidazol-4-yl)-2-oxopropyl phosphate + H2O
- HisB1/GmhB, Histidinol phosphatase, HAD superfamily (COG0241; EC 3.1.3.15): RBRH_RS01035 (WP_013434026.1, 205 aa)
  L-histidinol phosphate + H2O = L-histidinol + phosphate
- HisD, Histidinol dehydrogenase (COG0141; EC 1.1.1.23): RBRH_RS04755 (WP_013434859.1, 440 aa)
  L-histidinol + 2 NAD(+) + H2O = L-histidine + 2 NADH + 3 H(+)
Not found in this genome: HIS2 (COG1387)
